A KEGG organism pathway
Organism: Acinetobacter thermotolerans (Prokaryotes > Bacteria > other Gammaproteobacteria > Acinetobacter)
Genes are placed on KEGG's reference pathway by orthology. The organism may not use every step.
Only part of this genome's gene assignments is listed here.

[Genes]
* pnp (ABEF79_01585): polyribonucleotide nucleotidyltransferase [K00962; EC 2.7.7.8]
* ruvC (ABEF79_05845): crossover junction endodeoxyribonuclease RuvC [K01159; EC 3.1.21.10]
* ABEF79_01000: DnaB-like helicase C-terminal domain-containing protein [K02314; EC 5.6.2.3]
* ABEF79_04165: DNA primase [K02316; EC 2.7.7.101]
* polA (ABEF79_02920): DNA polymerase I [K02335; EC 2.7.7.7]
* dnaE (ABEF79_09475): DNA polymerase III subunit alpha [K02337; EC 2.7.7.7]
* dnaN (ABEF79_00010): DNA polymerase III subunit beta [K02338; EC 2.7.7.7]
* holA (ABEF79_02440): DNA polymerase III subunit delta [K02340; EC 2.7.7.7]
* dnaX (ABEF79_06570): DNA polymerase III subunit gamma/tau [K02343; EC 2.7.7.7]
* ssb (ABEF79_00865): single-strand DNA-binding protein [K03111]
* ssb (ABEF79_10500): single-strand DNA-binding protein [K03111]
* ABEF79_12120: AAA family ATPase [K03546]
* ruvB (ABEF79_04750): holliday junction DNA helicase RuvB [K03551; EC 5.6.2.4]
* recA (ABEF79_09305): recombination protein RecA [K03553]
* recD (ABEF79_01575): exodeoxyribonuclease V alpha subunit [K03581; EC 3.1.11.5]
* ABEF79_01565: exodeoxyribonuclease V subunit gamma [K03583; EC 3.1.11.5]
* recF (ABEF79_00015): DNA replication and repair protein RecF [K03629]
* recN (ABEF79_14450): DNA repair protein RecN (Recombination protein N) [K03631]
* recG (ABEF79_13730): ATP-dependent DNA helicase RecG [K03655; EC 5.6.2.4]
* recJ (ABEF79_00705): single-stranded-DNA-specific exonuclease [K07462; EC 3.1.-.-]
* dnaQ (ABEF79_10985): ribonuclease HI / DNA polymerase III subunit epsilon [K14159; EC 3.1.26.4, 2.7.7.7]

This pathway is Homologous recombination - Acinetobacter thermotolerans.
KEGG pathway atv03440
Class: Genetic Information Processing > Replication and repair
